Adenosylcobalamin biosynthesis in Halomonas eurihalina

Class: Cofactor biosynthesis. Proteins placed by automatic annotation (unreviewed entries).

Sub-pathway: adenosylcobalamin from cob(II)yrinate a,c-diamide
Step 2 of 7: corrinoid adenosyltransferase (EC 2.5.1.17). Genes: cobO (FZZ93_10645, A0A5D9D6H6), cobO (FZZ93_08155, A0A5D9D8B8)
  2 cob(II)alamin + reduced [electron-transfer flavoprotein] + 2 ATP = 2 adenosylcob(III)alamin + 2 triphosphate + oxidized [electron-transfer flavoprotein] + 3 H(+) [RHEA:28671]
  2 cob(II)yrinate a,c diamide + reduced [electron-transfer flavoprotein] + 2 ATP = 2 adenosylcob(III)yrinate a,c-diamide + 2 triphosphate + oxidized [electron-transfer flavoprotein] + 3 H(+) [RHEA:11528]
Step 5 of 7: adenosylcobinamide-phosphate guanylyltransferase (EC 2.7.7.62); adenosylcobinamide kinase (EC 2.7.1.156). Genes: FZZ93_10750 (A0A5D9D4P1), FZZ93_10765 (A0A5D9D8W2)
  adenosylcob(III)inamide phosphate + GTP + H(+) = adenosylcob(III)inamide-GDP + diphosphate [RHEA:22712]
  adenosylcob(III)inamide + ATP = adenosylcob(III)inamide phosphate + ADP + H(+) [RHEA:15769]
  adenosylcob(III)inamide + GTP = adenosylcob(III)inamide phosphate + GDP + H(+) [RHEA:15765]
Step 7 of 7: adenosylcobinamide-GDP ribazoletransferase (EC 2.7.8.26). Genes: cobS (FZZ93_10760, A0A5D9D806)
  alpha-ribazole 5'-phosphate + adenosylcob(III)inamide-GDP = adenosylcob(III)alamin 5'-phosphate + GMP + H(+) [RHEA:23560]
  alpha-ribazole + adenosylcob(III)inamide-GDP = adenosylcob(III)alamin + GMP + H(+) [RHEA:16049]

Not placed at a step:
Member: threonine-phosphate decarboxylase (EC 4.1.1.81). Genes: FZZ93_10770 (A0A5D9D7B8)
  O-phospho-L-threonine + H(+) = (R)-1-aminopropan-2-yl phosphate + CO2 [RHEA:11492]
Member: tRNA (guanine(46)-N(7))-methyltransferase (EC 2.1.1.33). Genes: cbiE (FZZ93_10665, A0A5D9D7A0)
  guanosine(46) in tRNA + S-adenosyl-L-methionine = N(7)-methylguanosine(46) in tRNA + S-adenosyl-L-homocysteine [RHEA:42708]
Other members. Genes: cobJ (FZZ93_10675, A0A5D9D5F3), FZZ93_10685 (A0A5D9D5Y1), cobQ (FZZ93_10635, A0A5D9D657), FZZ93_10670 (A0A5D9D6U6), cobD (FZZ93_10775, A0A5D9D6W8), cobM (FZZ93_10655, A0A5D9D8U0), FZZ93_10680 (A0A5D9D9B6)
